One subsystem of Path2Models BMID000000141079, a genome-scale metabolic model of Methanocella paludicola (strain DSM 17711 / JCM 13418 / NBRC 101707 / SANAE): 10 reactions and 20 genes.
The model assigns no subsystems; reactions are grouped by the KEGG pathway of their KEGG reaction, so a group may be only a fragment of its pathway. Arrows are two-way because the pipeline did not curate directions.

- diphosphate(3-) + AMP + phenylacetyl-CoA(4-) ⇌ CoA + ATP + phenylacetate in the intracellular. Phenylacetate:CoA ligase (EC 6.2.1.-, 6.2.1.30), encoded by MCP_RS06030 or MCP_RS06045 or MCP_RS06050 or MCP_RS08725 or MetaCyc_GI7G_1213_MONOMER or MetaCyc_GI7G_1216_MONOMER or MetaCyc_GI7G_1217_MONOMER or MetaCyc_GI7G_1763_MONOMER.
- H(+) + H2O + 2-phenylacetamide ⇌ H(+) + NH4(+) + phenylacetate in the intracellular. 2-phenylacetamide amidohydrolase (EC 3.5.1.4), encoded by MCP_RS04820.
- H2O + NAD(+) + L-phenylalanine ⇌ H(+) + NADH(2-) + NH4(+) + keto-phenylpyruvate in the intracellular. L-phenylalanine:NAD+ oxidoreductase (deaminating) (EC 1.4.1.20, 1.4.1.9), encoded by hisC or MCP_RS05660 or MCP_RS07325.
- H(+) + NADH(2-) + dioxygen + (2E)-3-phenylprop-2-enoate ⇌ (2E)-3-(cis-5,6-dihydroxycyclohexa-1,3-dien-1-yl)prop-2-enoate + NAD(+) in the intracellular. trans-cinnamate,NADH:oxygen oxidoreductase (2,3-hydroxylating) (EC 1.14.12.19), encoded by MCP_RS01970.
- H(+) + NADH(2-) + 3-phenylpropionate + dioxygen ⇌ 3-(cis-5,6-dihydroxycyclohexa-1,3-dienyl)propanoate + NAD(+) in the intracellular. 3-phenylpropanoate,NADH:oxygen oxidoreductase (2,3-hydroxylating) (EC 1.14.12.19), encoded by MCP_RS01970.
- H(+) + NADH(2-) + acetyl-CoA(4-) ⇌ CoA + acetaldehyde + NAD(+) in the intracellular. acetaldehyde:NAD+ oxidoreductase (CoA-acetylating) (EC 1.2.1.10), encoded by MetaCyc_GI7G_2412_MONOMER.
- H2O + dioxygen + L-phenylalanine ⇌ NH4(+) + keto-phenylpyruvate + hydrogen peroxide in the intracellular. L-Phenylalanine:oxygen oxidoreductase (deaminating) (EC 1.4.3.2), encoded by hisC or MCP_RS05660 or MCP_RS07325.
- 2-oxoglutarate + L-phenylalanine ⇌ keto-phenylpyruvate + L-glutamate in the intracellular. L-Phenylalanine:2-oxoglutarate aminotransferase (EC 2.6.1.1, 2.6.1.24, 2.6.1.42, 2.6.1.5, 2.6.1.57, 2.6.1.58, 2.6.1.60, 2.6.1.7, 2.6.1.9), encoded by hisC or MCP_RS05660 or MCP_RS07325 or MetaCyc_GI7G_503_MONOMER or MetaCyc_GI7G_1136_MONOMER or MetaCyc_GI7G_1479_MONOMER or MetaCyc_GI7G_1482_MONOMER or MetaCyc_GI7G_1880_MONOMER.
- pyruvate + L-phenylalanine ⇌ keto-phenylpyruvate + L-alanine zwitterion in the intracellular. L-phenylalanine:pyruvate aminotransferase (EC 2.6.1.58), encoded by hisC or MCP_RS05660 or MCP_RS07325.
- H2O + phenylacetyl-CoA(4-) ⇌ H(+) + CoA + phenylacetate in the intracellular. R09840 (EC 3.1.2.-), encoded by MCP_RS10120.

Subsystem: Phenylalanine metabolism